Pathway: Vancomycin resistance - Francisella philomiragia GA01-2794
KEGG pathway fpz01502
Organism: Francisella philomiragia GA01-2794 (Prokaryotes > Bacteria > other Gammaproteobacteria > Francisella)
Projected from a reference pathway through KEGG orthologs, so not all of it need apply to this organism.
Class: Human Diseases > Drug resistance: antimicrobial

[Genes]
  LA55_136: D-alanine--D-alanine ligase family protein [K01921; EC 6.3.2.4]
  alr (LA55_199): alanine racemase [K01775; EC 5.1.1.1]
  alr (LA55_320): alanine racemase [K01775; EC 5.1.1.1]
  alr (LA55_712): alanine racemase [K01775; EC 5.1.1.1]
  murF (LA55_526): UDP-N-acetylmuramoyl-tripeptide--D-alanyl-D-alanine ligase family protein [K01929; EC 6.3.2.10]
  mraY (LA55_545): phospho-N-acetylmuramoyl-pentapeptide-transferase [K01000; EC 2.7.8.13]
  murG (LA55_1345): undecaprenyldiphospho-muramoylpentapeptide beta-N-acetylglucosaminyltransferase [K02563; EC 2.4.1.227]
  LA55_1153: D-alanyl-D-alanine carboxypeptidase family protein [K07260; EC 3.4.17.14]
